A KEGG organism pathway
Organism: Fulvivirga lutea (Prokaryotes > Bacteria > Bacteroidota > Fulvivirga)
Genes are placed on KEGG's reference pathway by orthology. The organism may not use every step.

## Reaction sequence 1
1. D-Fructose 6-phosphate + D-Glyceraldehyde 3-phosphate <=> D-Erythrose 4-phosphate + D-Xylulose 5-phosphate (R01067, EC 2.2.1.1). Catalysed by transketolase: JR347_14325, JR347_14330.
2. D-Erythrose 4-phosphate + D-Fructose 6-phosphate <=> Sedoheptulose 7-phosphate + D-Glyceraldehyde 3-phosphate. Sedoheptulose 7-phosphate + D-Glyceraldehyde 3-phosphate <=> D-Erythrose 4-phosphate + D-Fructose 6-phosphate (R08575, EC 2.2.1.2). Catalysed by transaldolase: fsa (JR347_11035).
3. Sedoheptulose 7-phosphate + D-Glyceraldehyde 3-phosphate <=> D-Ribose 5-phosphate + D-Xylulose 5-phosphate (R01641, EC 2.2.1.1). Catalysed by transketolase: JR347_14325, JR347_14330.
4. D-Xylulose 5-phosphate <=> D-Ribulose 5-phosphate. D-Ribulose 5-phosphate <=> D-Xylulose 5-phosphate (R01529, EC 5.1.3.1). Catalysed by ribulose-phosphate 3-epimerase: JR347_12340.
5. D-Ribulose 5-phosphate <=> D-Ribose 5-phosphate. D-Ribose 5-phosphate <=> D-Ribulose 5-phosphate (R01056, EC 5.3.1.6). Catalysed by ribose 5-phosphate isomerase B: rpiB (JR347_05695).

## Reaction sequence 2 (genes listed for only part of it)
1. beta-D-Glucose 6-phosphate => D-Glucono-1,5-lactone 6-phosphate. Reaction R02736 or R10907. No gene is listed for this step.
2. D-Glucono-1,5-lactone 6-phosphate => 6-Phospho-D-gluconate. Reaction R02035. No gene is listed for this step.
3. 6-Phospho-D-gluconate => D-Ribulose 5-phosphate. Reaction R01528 or R10221. No gene is listed for this step.
4. D-Ribulose 5-phosphate <=> D-Xylulose 5-phosphate. Reaction R01529 (JR347_12340), as in step 4 of reaction sequence 1.
5. From the product of step 3: D-Ribulose 5-phosphate <=> D-Ribose 5-phosphate. Reaction R01056 (rpiB), as in step 5 of reaction sequence 1.
6. D-Ribose 5-phosphate + D-Xylulose 5-phosphate <=> Sedoheptulose 7-phosphate + D-Glyceraldehyde 3-phosphate. Reaction R01641 (JR347_14325, JR347_14330), as in step 3 of reaction sequence 1.
7. Sedoheptulose 7-phosphate + D-Glyceraldehyde 3-phosphate <=> D-Erythrose 4-phosphate + D-Fructose 6-phosphate. Reaction R08575 (fsa), as in step 2 of reaction sequence 1.
8. D-Erythrose 4-phosphate + D-Xylulose 5-phosphate <=> D-Fructose 6-phosphate + D-Glyceraldehyde 3-phosphate. Reaction R01067 (JR347_14325, JR347_14330), as in step 1 of reaction sequence 1.
9. D-Fructose 6-phosphate <=> alpha-D-Glucose 6-phosphate. alpha-D-Glucose 6-phosphate <=> D-Fructose 6-phosphate (R13199, EC 5.3.1.9). Catalysed by glucose-6-phosphate isomerase: pgi (JR347_13435).
10. alpha-D-Glucose 6-phosphate <=> beta-D-Glucose 6-phosphate (R02739, EC 5.3.1.9). Catalysed by glucose-6-phosphate isomerase: pgi.

## Reaction sequence 3 (genes listed for only part of it)
1. D-Ribulose 5-phosphate + Formaldehyde <=> D-arabino-Hex-3-ulose 6-phosphate. Reaction R05338. No gene is listed for this step.
2. D-arabino-Hex-3-ulose 6-phosphate <=> D-Fructose 6-phosphate. Reaction R05339. No gene is listed for this step.
3. D-Fructose 6-phosphate => D-Fructose 1,6-bisphosphate. ATP + D-Fructose 6-phosphate <=> ADP + D-Fructose 1,6-bisphosphate (R00756, EC 2.7.1.11). Catalysed by 6-phosphofructokinase 1: pfkA (JR347_11535); ATP-dependent phosphofructokinase / diphosphate-dependent phosphofructokinase: JR347_03935.
4. D-Fructose 1,6-bisphosphate <=> D-Glyceraldehyde 3-phosphate. D-Fructose 1,6-bisphosphate <=> Glycerone phosphate + D-Glyceraldehyde 3-phosphate (R01068, EC 4.1.2.13). Catalysed by fructose-bisphosphate aldolase, class II: fbaA (JR347_05460).

## Further reactions
* D-Ribose 5-phosphate <=> 5-Phospho-alpha-D-ribose 1-diphosphate. ATP + D-Ribose 5-phosphate <=> AMP + 5-Phospho-alpha-D-ribose 1-diphosphate (R01049, EC 2.7.6.1). Catalysed by ribose-phosphate pyrophosphokinase: JR347_15390.
* D-Glyceraldehyde 3-phosphate => 3-Phospho-D-glycerate. D-Glyceraldehyde 3-phosphate + NADP+ + H2O <=> 3-Phospho-D-glycerate + NADPH + H+ (R01058, EC 1.2.1.9). Catalysed by glyceraldehyde-3-phosphate dehydrogenase (NADP+): JR347_05625.
* D-Fructose 6-phosphate <=> D-Fructose 1,6-bisphosphate. Diphosphate + D-Fructose 6-phosphate <=> Orthophosphate + D-Fructose 1,6-bisphosphate (R00764, EC 2.7.1.90). Catalysed by ATP-dependent phosphofructokinase / diphosphate-dependent phosphofructokinase: JR347_03935.
* D-Fructose 1,6-bisphosphate => D-Fructose 6-phosphate. D-Fructose 1,6-bisphosphate + H2O <=> D-Fructose 6-phosphate + Orthophosphate (R00762, EC 3.1.3.11). Catalysed by fructose-1,6-bisphosphatase I: fbp (JR347_00910).
* alpha-D-Glucose 6-phosphate <=> beta-D-Fructose 6-phosphate (R02740, EC 5.3.1.9). Catalysed by glucose-6-phosphate isomerase: pgi.
* alpha-D-Ribose 1-phosphate <=> D-Ribose 5-phosphate (R01057, EC 5.4.2.2). Catalysed by phosphoglucomutase: JR347_14415.
* 2-Deoxy-D-ribose 5-phosphate <=> D-Glyceraldehyde 3-phosphate. 2-Deoxy-D-ribose 5-phosphate <=> D-Glyceraldehyde 3-phosphate + Acetaldehyde (R01066, EC 4.1.2.4). Catalysed by deoxyribose-phosphate aldolase: deoC (JR347_05620).

The pathway described above: Pentose phosphate pathway - Fulvivirga lutea
KEGG pathway fuv00030
Class: Metabolism > Carbohydrate metabolism

The pentose phosphate pathway is a process of glucose turnover that produces NADPH as reducing equivalents and pentoses as essential parts of nucleotides. There are two different phases in the pathway. One is irreversible oxidative phase in which glucose-6P is converted to ribulose-5P by oxidative decarboxylation, and NADPH is generated. The other is reversible non-oxidative phase in which phosphorylated sugars are interconverted to generate xylulose-5P, ribulose-5P, and ribose-5P. Phosphoribosyl pyrophosphate (PRPP) formed from ribose-5P is an activated compound used in the biosynthesis of histidine and purine/pyrimidine nucleotides. This pathway map also shows the Entner-Doudoroff pathway where 6-P-gluconate is dehydrated and then cleaved into pyruvate and glyceraldehyde-3P.

## Modules complete in this genome
* PRPP biosynthesis, ribose-5P => PRPP (M00005)
* Pentose phosphate pathway, non-oxidative phase, fructose-6P => ribose-5P (M00007)
